S-adenosylmethioninamine biosynthesis in Cisticola juncidis

Class: Amine and polyamine biosynthesis. Proteins placed by automatic annotation (unreviewed entries).

Sub-pathway: S-adenosylmethioninamine from S-adenosyl-L-methionine
Step 1 of 1: adenosylmethionine decarboxylase (EC 4.1.1.50). Genes: Amd1 (CISJUN_R12479, A0A7L1QPK7)
  S-adenosyl-L-methionine + H(+) = S-adenosyl 3-(methylsulfanyl)propylamine + CO2 [RHEA:15981]
